# Naphthalene degradation - Nocardia cyriacigeorgica
KEGG pathway ncy00626
Organism: Nocardia cyriacigeorgica (Prokaryotes > Bacteria > Actinomycetota > Nocardia)
The steps and any description are KEGG's general ones. This genome's genes are matched to them by orthology.
Class: Metabolism > Xenobiotics biodegradation and metabolism

## Reactions
  1-Hydroxymethylnaphthalene => 1-Naphthaldehyde. 1-Hydroxymethylnaphthalene + NAD+ <=> 1-Naphthaldehyde + NADH + H+ (R06917, EC 1.1.1.1). Catalysed by S-(hydroxymethyl)glutathione dehydrogenase / alcohol dehydrogenase: adhB (NOCYR_1654), NOCYR_3015; alcohol dehydrogenase, propanol-preferring: NOCYR_2925, NOCYR_2743.
  (2-Naphthyl)methanol => 2-Naphthaldehyde. (2-Naphthyl)methanol + NAD+ <=> 2-Naphthaldehyde + NADH + H+ (R06927, EC 1.1.1.1). Catalysed by S-(hydroxymethyl)glutathione dehydrogenase / alcohol dehydrogenase: adhB, NOCYR_3015; alcohol dehydrogenase, propanol-preferring: NOCYR_2925, NOCYR_2743.
